Organism: Coffea canephora
Source: MapMan bin assignment (PLAZA 5.0)

UFM1-specific protease (1):
Cc04_g10700

MapMan bin: Protein homeostasis > ubiquitin-proteasome system > ubiquitin-fold protein deconjugation > UFM deconjugation
Identifier: 19.2.3.4
Parent bin: Protein homeostasis > ubiquitin-proteasome system > ubiquitin-fold protein deconjugation
Child terms with annotated genes: Protein homeostasis > ubiquitin-proteasome system > ubiquitin-fold protein deconjugation > UFM deconjugation > UFM1-specific protease (1)
